DTTP biosynthesis in Alkalibacterium gilvum

Class: Pyrimidine metabolism. Proteins placed by automatic annotation (unreviewed entries).

Member: thymidylate synthase (EC 2.1.1.45). Genes: thyA (SAMN04488113_101171, A0A1H6R273)
  dUMP + (6R)-5,10-methylene-5,6,7,8-tetrahydrofolate = 7,8-dihydrofolate + dTMP [RHEA:12104]
